Entner-Doudoroff pathway in Actinopolyspora saharensis

Class: Carbohydrate metabolism. Proteins placed by automatic annotation (unreviewed entries).

Member: phosphogluconate dehydratase (EC 4.2.1.12). Genes: edd (SAMN04489718_0069, A0A1H0XWV8)
  6-phospho-D-gluconate = 2-dehydro-3-deoxy-6-phospho-D-gluconate + H2O [RHEA:17277]
